EMBL GEMs Saccharothrix syringae NRRL B 16468: Reactions with no subsystem
Organism: Saccharothrix syringae NRRL B 16468
22 reactions and 14 genes.

1. Alcohol dehydrogenase (propanol) (ALCD3), EC 1.1.1.202
   NAD+ + 1-Propanol <-> H+ + NADH + Propanal  (cytosol)
   Genes: WP_051766060.1

2. Cysteine transaminase irreversible (CYSTAi), EC 2.6.1.3
   L-Glutamate + Mercaptopyruvate -> 2-Oxoglutarate + L-Cysteine  (cytosol)
   Genes: WP_084716297.1

3. Cysteine lyase (nadph) (CYSLY3)
   L-Cysteine + H+ + NADPH -> L-Alanine + Hydrogen sulfide + NADP+  (cytosol)
   Genes: WP_084716339.1

4. Biomass reaction (Growth)
   0.000215957 10-Formyltetrahydrofolate + 0.497466 L-Alanine + 0.000215957 S-Adenosyl-L-methionine + 0.286451 L-Arginine + 0.233442 L-Asparagine + 0.233442 L-Aspartate + 52.4155 ATP + 0.00504062 Calcium + 0.00504062 Chloride + 0.000557809 CoA + 9.68419e-05 Co2+ + 0.129292 CTP + 0.000686609 Cu2+ + 0.0886878 L-Cysteine + 0.0253397 DATP + 0.0261638 DCTP + 0.0261638 DGTP + 0.0253397 DTTP + 0.000215957 FAD + 0.00650293 Fe2+ + 0.00756142 Fe3+ + 0.254849 L-Glutamine + 0.254849 L-Glutamate + 0.59329 Glycine + 0.208303 GTP + 47.0666 H2O + 0.0917461 L-Histidine + 0.281354 L-Isoleucine + 0.189029 Potassium + 0.436303 L-Leucine + 0.332324 L-Lysine + 0.148832 L-Methionine + 0.00840103 Magnesium + 0.000215957 5,10-Methylenetetrahydrofolate + 0.000669178 Mn2+ + 9.68419e-05 Menaquinol 8 + 0.00177318 NAD+ + 0.000432883 NADP+ + 0.179414 L-Phenylalanine + 0.214074 L-Proline + 0.000215957 Pyridoxal 5'-phosphate + 0.000215957 Riboflavin + 0.208977 L-Serine + 0.004201 Sulfate + 0.000215957 5,6,7,8-Tetrahydrofolate + 0.000215957 Thiamine diphosphate + 0.245675 L-Threonine + 0.0550478 L-Tryptophan + 0.133541 L-Tyrosine + 0.0968419 Undecaprenyl-diphospho-N-acetylmuramoyl-(N-acetylglucosamine)-L-ala-D-glu-meso-2,6-diaminopimeloyl-D-ala-D-ala + 0.139553 UTP + 0.409798 L-Valine + 0.000330231 Zinc -> 52.2462 ADP + 52.2462 H+ + 52.242 Phosphate + 0.749462 Diphosphate  (cytosol)

5. 3 hydroxyacyl CoA dehydratase  3 hydroxydodecanoyl CoA (ECOAH5_2)
   (S)-3-Hydroxydodecanoyl-CoA <-> H2O + Trans Dodec 2 enoyl CoA  (cytosol)
   Genes: WP_033427115.1

6. NAD(P)H-flavin oxidoreductase (FLDO), EC 1.5.1.39
   Reduced FMN + NADP+ -> FMN + H+ + NADPH  (cytosol)
   Genes: WP_033434226.1

7. 3 hydroxyacyl CoA dehydrogenase  acetoacetyl CoA (HACD1_2)
   Acetoacetyl-CoA + H+ + NADH <-> NAD+ + S 3 Hydroxybutyryl CoA  (cytosol)
   Genes: WP_033429265.1

8. 3 hydroxyacyl CoA dehydratase  3 hydroxybutanoyl CoA (ECOAH1_2)
   S 3 Hydroxybutyryl CoA <-> Crotonoyl-CoA + H2O  (cytosol)
   Genes: WP_033427115.1

9. Acetohydroxy acid isomeroreductase (KARA1i), EC 1.1.1.86
   (S)-2-Acetolactate + H+ + NADPH -> (R)-2,3-Dihydroxy-3-methylbutanoate + NADP+  (cytosol)
   Genes: WP_033429234.1 or WP_033431529.1

10. 3-ketoacyl-CoA thiolase (KAT2), EC 2.3.1.9
   3-Oxohexanoyl-CoA + CoA -> Acetyl-CoA + Butanoyl-CoA  (cytosol)
   Genes: WP_033428279.1 or WP_033430495.1

11. Hydroxymethylglutaryl CoA synthase (ir) (HMGCOASi), EC 2.3.3.10
   Acetoacetyl-CoA + Acetyl-CoA + H2O -> CoA + H+ + Hydroxymethylglutaryl CoA  (cytosol)

12. 3-ketoacyl-CoA thiolase (KAT3), EC 2.3.1.9
   3-Oxooctanoyl-CoA + CoA -> Acetyl-CoA + Hexanoyl-CoA (n-C6:0CoA)  (cytosol)
   Genes: WP_033428279.1 or WP_033430495.1

13. 3-ketoacyl-CoA thiolase (KAT4), EC 2.3.1.9
   3-Oxodecanoyl-CoA + CoA -> Acetyl-CoA + Octanoyl-CoA (n-C8:0CoA)  (cytosol)
   Genes: WP_033428279.1 or WP_033430495.1

14. 3-ketoacyl-CoA thiolase (KAT5), EC 2.3.1.9
   3-Oxododecanoyl-CoA + CoA -> Acetyl-CoA + Decanoyl-CoA (n-C10:0CoA)  (cytosol)
   Genes: WP_033428279.1 or WP_033430495.1

15. 3-ketoacyl-CoA thiolase (KAT6), EC 2.3.1.9
   3-Oxotetradecanoyl-CoA + CoA -> Acetyl-CoA + Dodecanoyl-CoA (n-C12:0CoA)  (cytosol)
   Genes: WP_033428279.1 or WP_033430495.1

16. 3-ketoacyl-CoA thiolase (KAT7), EC 2.3.1.9
   3-Oxohexadecanoyl-CoA + CoA -> Acetyl-CoA + Tetradecanoyl-CoA (n-C14:0CoA)  (cytosol)
   Genes: WP_033428279.1 or WP_033430495.1

17. Nicotinate phosphoribosyltransferase (NCTPPRT)
   Nicotinate D-ribonucleotide + Diphosphate <-> H+ + Nicotinate + 5-Phospho-alpha-D-ribose 1-diphosphate  (cytosol)

18. Phosphoglycerate mutase (PGM_1), EC 5.4.2.12
   3-Phospho-D-glycerate <-> D-Glycerate 2-phosphate  (cytosol)
   Genes: WP_033427604.1 or WP_033429917.1

19. PPGKr, EC 3.1.3.9
   D-Glucose 6-phosphate + H2O -> D-Glucose + Phosphate  (cytosol)
   Genes: WP_033431323.1

20. Cystathionine g lyase (CYSTGL_1)
   H2O + L Cystathionine -> 2-Oxobutanoate + L-Cysteine + Ammonium  (cytosol)
   Genes: WP_033434870.1

21. Cystathionine b lyase (CYSTL_1)
   H2O + L Cystathionine -> L-Homocysteine + Ammonium + Pyruvate  (cytosol)
   Genes: WP_033434870.1

22. Cystathionine b synthase (CYSTS_2)
   L-Homocysteine + L-Serine -> H2O + L Cystathionine  (cytosol)

Genes: WP_051766060.1, WP_084716339.1, WP_084716297.1, WP_033434870.1, WP_033427115.1, WP_033434226.1, WP_033429265.1, WP_033429234.1, WP_033431529.1, WP_033428279.1, WP_033430495.1, WP_033427604.1, WP_033429917.1, WP_033431323.1